A KEGG organism pathway
Organism: Candidatus Riesia pediculicola (Prokaryotes > Bacteria > Enterobacteria > Riesia)
The steps and any description are KEGG's general ones. This genome's genes are matched to them by orthology.

[Reactions]
- 3-Deoxy-D-manno-octulosonate 8-phosphate => 3-Deoxy-D-manno-octulosonate. 3-Deoxy-D-manno-octulosonate 8-phosphate + H2O <=> 3-Deoxy-D-manno-octulosonate + Orthophosphate (R03350, EC 3.1.3.45). Catalysed by 3-deoxy-D-manno-octulosonate 8-phosphate phosphatase (KDO 8-P phosphatase): kdsC1 (RIEPE_0002), kdsC2 (RIEPE_0019).
- Sedoheptulose 7-phosphate <=> D-glycero-beta-D-manno-Heptose 7-phosphate (R05645, EC 5.3.1.28). Catalysed by D-sedoheptulose 7-phosphate isomerase: gmhA (RIEPE_0062).
- D-glycero-beta-D-manno-Heptose 7-phosphate => D-glycero-beta-D-manno-Heptose 1,7-bisphosphate. ATP + D-glycero-beta-D-manno-Heptose 7-phosphate <=> ADP + D-glycero-beta-D-manno-Heptose 1,7-bisphosphate (R05646, EC 2.7.1.167). Catalysed by D-beta-D-heptose 7-phosphate kinase / D-beta-D-heptose 1-phosphate adenosyltransferase: RIEPE_0585, RIEPE_0589.
- D-glycero-beta-D-manno-Heptose 1-phosphate => ADP-D-glycero-beta-D-manno-heptose. ATP + D-glycero-beta-D-manno-Heptose 1-phosphate <=> Diphosphate + ADP-D-glycero-beta-D-manno-heptose (R05644, EC 2.7.7.70). Catalysed by D-beta-D-heptose 7-phosphate kinase / D-beta-D-heptose 1-phosphate adenosyltransferase: RIEPE_0585, RIEPE_0589.
- Sedoheptulose 7-phosphate <=> D-glycero-alpha-D-manno-Heptose 7-phosphate (R09769, EC 5.3.1.28). Catalysed by D-sedoheptulose 7-phosphate isomerase: gmhA.

[Compounds on the reference map, across all species]
UDP-N-acetyl-alpha-D-glucosamine; D-Ribulose 5-phosphate; Acyl-carrier protein; D-Arabinose 5-phosphate; 3-Deoxy-D-manno-octulosonate; CMP-3-deoxy-D-manno-octulosonate; 3-Deoxy-D-manno-octulosonate 8-phosphate; UDP-2,3-bis(3-hydroxytetradecanoyl)glucosamine; UDP-3-O-(3-hydroxytetradecanoyl)-N-acetylglucosamine; Lipid X; 2,3,2'3'-Tetrakis(3-hydroxytetradecanoyl)-D-glucosaminyl-1,6-beta-D-glucosamine 1,4'-bisphosphate; Lipid A disaccharide; Dodecanoyl-[acyl-carrier protein]; Sedoheptulose 7-phosphate; Tetradecanoyl-[acp]; UDP-3-O-(3-hydroxytetradecanoyl)-D-glucosamine; 3-Deoxy-D-manno-octulosonyl-lipid IV(A); KDO2-lipid IVA; KDO2-lipid A; Lauroyl-KDO2-lipid IV(A); ADP-D-glycero-beta-D-manno-heptose; ADP-L-glycero-beta-D-manno-heptose; D-glycero-beta-D-manno-Heptose 7-phosphate; D-glycero-beta-D-manno-Heptose 1-phosphate; D-glycero-beta-D-manno-Heptose 1,7-bisphosphate; 4-O-Phospho-alpha-Kdo-(2->6)-lipid IVA; D-glycero-alpha-D-manno-Heptose 7-phosphate; D-glycero-alpha-D-manno-Heptose 1,7-bisphosphate; D-glycero-alpha-D-manno-Heptose 1-phosphate; GDP-D-glycero-alpha-D-manno-heptose

This pathway is Lipopolysaccharide biosynthesis - Candidatus Riesia pediculicola.
KEGG pathway rip00540
Class: 09100 Metabolism > 09107 Glycan biosynthesis and metabolism
